Coenzyme A biosynthesis in Mixta theicola

Class: Cofactor biosynthesis. Proteins placed by automatic annotation (unreviewed entries).

Sub-pathway: CoA from (R)-pantothenate
Step 1 of 5: pantothenate kinase (EC 2.7.1.33). Genes: coaA (COO59_20240, A0A2K1Q4E5)
  (R)-pantothenate + ATP = (R)-4'-phosphopantothenate + ADP + H(+) [RHEA:16373]
Step 3 of 5: phosphopantothenoylcysteine decarboxylase (EC 4.1.1.36); phosphopantothenate--cysteine ligase (CTP) (EC 6.3.2.5). Genes: coaBC (COO59_15495, A0A2K1Q6U6)
  N-[(R)-4-phosphopantothenoyl]-L-cysteine + H(+) = (R)-4'-phosphopantetheine + CO2 [RHEA:16793]
  (R)-4'-phosphopantothenate + L-cysteine + CTP = N-[(R)-4-phosphopantothenoyl]-L-cysteine + CMP + diphosphate + H(+) [RHEA:19397]
Step 4 of 5: pantetheine-phosphate adenylyltransferase (EC 2.7.7.3). Genes: coaD (COO59_15520, A0A2K1Q6U2)
  (R)-4'-phosphopantetheine + ATP + H(+) = 3'-dephospho-CoA + diphosphate [RHEA:19801]
Step 5 of 5: dephospho-CoA kinase (EC 2.7.1.24). Genes: coaE (COO59_11215, A0A2K1Q973)
  3'-dephospho-CoA + ATP = ADP + CoA + H(+) [RHEA:18245]
